Pathway: Aminoacyl-tRNA biosynthesis - Carboxydichorda subterranea
KEGG pathway csub00970
Organism: Carboxydichorda subterranea (Prokaryotes > Bacteria > other Bacillota > Carboxydichorda)
Genes are placed on KEGG's reference pathway by orthology. The organism may not use every step.
Only part of this genome's gene assignments is listed here.
Class: Genetic Information Processing > Translation

[Genes]
* U7230_08165: tRNA-Asp [K14221]
